Organism: Zea mays
Source: MapMan bin assignment (MapMan store resource 537)

Genes assigned to this bin (12):
LOC103640626, LOC103649599, LOC103654366, LOC100285703, LOC103629848, LOC100194142, LOC113509065, LOC103643787, Zm00001d039393, LOC100192997, LOC100285193, LOC103641904

MapMan bin: Solute transport > carrier-mediated transport > APC superfamily > APC family > cationic amino acid transporter (CAT)
Identifier: 24.2.3.5.2
Parent bin: Solute transport > carrier-mediated transport > APC superfamily > APC family
